IMP biosynthesis via salvage pathway in Streptococcus australis ATCC 700641

Class: Purine metabolism. Proteins placed by automatic annotation (unreviewed entries).

Sub-pathway: IMP from hypoxanthine
Step 1 of 1: hypoxanthine phosphoribosyltransferase (EC 2.4.2.8). Genes: hpt (HMPREF9421_0400, E7S8L4)
  IMP + diphosphate = hypoxanthine + 5-phospho-alpha-D-ribose 1-diphosphate [RHEA:17973]
  GMP + diphosphate = guanine + 5-phospho-alpha-D-ribose 1-diphosphate [RHEA:25424]
